EMBL GEMs Thauera humireducens SgZ 1: Reactions with no subsystem
Organism: Thauera humireducens SgZ 1
19 reactions and 14 genes.

- O-Acetyl-L-serine + Thiosulfate → Acetate + S-Sulfo-L-cysteine in the cytosol. CYSS2 (EC 2.5.1.47), encoded by WP_004259502.1.
- (S)-3-Hydroxydodecanoyl-CoA ⇌ H2O + Trans Dodec 2 enoyl CoA in the cytosol. 3 hydroxyacyl CoA dehydratase  3 hydroxydodecanoyl CoA, encoded by WP_048706296.1.
- Glutaredoxin (oxidized) + 2 Reduced glutathione → Glutaredoxin (reduced) + Oxidized glutathione in the cytosol. Glutaredoxin reductase (EC 1.8.4.2), encoded by WP_004262761.1 or WP_038012019.1.
- Oxidized glutathione + 2 H2O ⇌ 2 Reduced glutathione + Hydrogen peroxide in the extracellular space. Glutathione peroxidase, encoded by WP_048702762.1.
- Acetoacetyl-CoA + H+ + NADH ⇌ NAD+ + S 3 Hydroxybutyryl CoA in the cytosol. 3 hydroxyacyl CoA dehydrogenase  acetoacetyl CoA, encoded by WP_048708047.1.
- S 3 Hydroxybutyryl CoA ⇌ Crotonoyl-CoA + H2O in the cytosol. 3 hydroxyacyl CoA dehydratase  3 hydroxybutanoyl CoA, encoded by WP_048706296.1.
- 3-Oxohexanoyl-CoA + CoA → Acetyl-CoA + Butanoyl-CoA in the cytosol. 3-ketoacyl-CoA thiolase (EC 2.3.1.9), encoded by WP_004256797.1 or WP_048707822.1.
- Acetoacetyl-CoA + Acetyl-CoA + H2O → CoA + H+ + Hydroxymethylglutaryl CoA in the cytosol. Hydroxymethylglutaryl CoA synthase (ir) (EC 2.3.3.10), no gene assigned.
- 3-Oxooctanoyl-CoA + CoA → Acetyl-CoA + Hexanoyl-CoA (n-C6:0CoA) in the cytosol. 3-ketoacyl-CoA thiolase (EC 2.3.1.9), encoded by WP_004256797.1.
- 3-Oxodecanoyl-CoA + CoA → Acetyl-CoA + Octanoyl-CoA (n-C8:0CoA) in the cytosol. 3-ketoacyl-CoA thiolase (EC 2.3.1.9), encoded by WP_004256797.1.
- 3-Oxododecanoyl-CoA + CoA → Acetyl-CoA + Decanoyl-CoA (n-C10:0CoA) in the cytosol. 3-ketoacyl-CoA thiolase (EC 2.3.1.9), encoded by WP_004256797.1.
- 3-Oxotetradecanoyl-CoA + CoA → Acetyl-CoA + Dodecanoyl-CoA (n-C12:0CoA) in the cytosol. 3-ketoacyl-CoA thiolase (EC 2.3.1.9), encoded by WP_004256797.1.
- 3-Oxohexadecanoyl-CoA + CoA → Acetyl-CoA + Tetradecanoyl-CoA (n-C14:0CoA) in the cytosol. 3-ketoacyl-CoA thiolase (EC 2.3.1.9), encoded by WP_004256797.1.
- H2O + 2-Oxopent-4-enoate → 4-Hydroxy-2-oxopentanoate in the cytosol. OP4ENH3 (EC 4.2.1.80), encoded by WP_048708896.1.
- 4-Hydroxy-2-oxopentanoate → Acetaldehyde + Pyruvate in the cytosol. HOPNTAL3 (EC 4.1.3.39), encoded by WP_048710469.1.
- Acetaldehyde + H+ + NADPH → Ethanol + NADP+ in the cytosol. Alcohol dehydrogenase (ethanol, NADP) (EC 1.1.1.71), encoded by WP_048706022.1.
- Acetaldehyde + H2O + Ferredoxin (oxidized form 4:2) → Acetate + 3 H+ + Ferredoxin (reduced form 4:2) in the cytosol. Acetaldehyde:ferredoxin oxidoreductase, encoded by WP_048705590.1.
- 3-Phospho-D-glycerate ⇌ D-Glycerate 2-phosphate in the cytosol. Phosphoglycerate mutase (EC 5.4.2.12), encoded by WP_048705666.1 or WP_048707142.1.
- 0.000215957 10-Formyltetrahydrofolate + 0.497466 L-Alanine + 0.000215957 S-Adenosyl-L-methionine + 0.286451 L-Arginine + 0.233442 L-Asparagine + 0.233442 L-Aspartate + 52.4155 ATP + 0.00504062 Calcium + 0.00504062 Chloride + 0.000557809 CoA + 9.68419e-05 Co2+ + 0.129292 CTP + 0.000686609 Cu2+ + 0.0886878 L-Cysteine + 0.0253397 DATP + 0.0261638 DCTP + 0.0261638 DGTP + 0.0253397 DTTP + 0.000215957 FAD + 0.00650293 Fe2+ + 0.00756142 Fe3+ + 0.254849 L-Glutamine + 0.254849 L-Glutamate + 0.59329 Glycine + 0.208303 GTP + 47.0666 H2O + 0.0917461 L-Histidine + 0.281354 L-Isoleucine + 0.189029 Potassium + 0.436303 L-Leucine + 0.332324 L-Lysine + 0.148832 L-Methionine + 0.00840103 Magnesium + 0.000215957 5,10-Methylenetetrahydrofolate + 0.000669178 Mn2+ + 9.68419e-05 Menaquinol 8 + 0.00177318 NAD+ + 0.000432883 NADP+ + 0.179414 L-Phenylalanine + 0.214074 L-Proline + 0.000215957 Pyridoxal 5'-phosphate + 0.000215957 Riboflavin + 0.208977 L-Serine + 0.004201 Sulfate + 0.000215957 5,6,7,8-Tetrahydrofolate + 0.000215957 Thiamine diphosphate + 0.245675 L-Threonine + 0.0550478 L-Tryptophan + 0.133541 L-Tyrosine + 0.0968419 Undecaprenyl-diphospho-N-acetylmuramoyl-(N-acetylglucosamine)-L-ala-D-glu-meso-2,6-diaminopimeloyl-D-ala-D-ala + 0.139553 UTP + 0.409798 L-Valine + 0.000330231 Zinc → 52.2462 ADP + 52.2462 H+ + 52.242 Phosphate + 0.749462 Diphosphate in the cytosol. Biomass reaction, no gene assigned.

Genes: WP_048706022.1, WP_048705590.1, WP_004259502.1, WP_048706296.1, WP_004262761.1, WP_038012019.1, WP_048702762.1, WP_048708047.1, WP_048710469.1, WP_004256797.1, WP_048707822.1, WP_048708896.1, WP_048705666.1, WP_048707142.1